Lipid metabolism > lipid degradation > glycerol metabolism
Populus trichocarpa, MapMan bin assignment (PLAZA 5.0)

Identifier: 5.7.4
Parent bin: Lipid metabolism > lipid degradation
Child terms with annotated genes: Lipid metabolism > lipid degradation > glycerol metabolism > glycerol-3-phosphatase (1); Lipid metabolism > lipid degradation > glycerol metabolism > glycerol kinase (1); Lipid metabolism > lipid degradation > glycerol metabolism > NAD-dependent glycerol-3-phosphate dehydrogenase (3); Lipid metabolism > lipid degradation > glycerol metabolism > FAD-dependent glycerol-3-phosphate dehydrogenase (1)

Lipid metabolism > lipid degradation > glycerol metabolism > glycerol-3-phosphatase (1):
LOC7488971

Lipid metabolism > lipid degradation > glycerol metabolism > glycerol kinase (1):
LOC18096692

Lipid metabolism > lipid degradation > glycerol metabolism > NAD-dependent glycerol-3-phosphate dehydrogenase (3):
- LOC7462766 (probable glycerol-3-phosphate dehydrogenase [NAD(+)] 1, cytosolic)
- LOC7468920 (glycerol-3-phosphate dehydrogenase [NAD(+)] GPDHC1, cytosolic)
- LOC7473597 (glycerol-3-phosphate dehydrogenase [NAD(+)] GPDHC1, cytosolic)

Lipid metabolism > lipid degradation > glycerol metabolism > FAD-dependent glycerol-3-phosphate dehydrogenase (1):
LOC7463451
